Myo-inositol biosynthesis in Talaromyces rugulosus

Class: Polyol metabolism. Proteins placed by automatic annotation (unreviewed entries).

Sub-pathway: myo-inositol from D-glucose 6-phosphate
Step 1 of 2: inositol-3-phosphate synthase (EC 5.5.1.4). Genes: TRUGW13939_03971 (A0A7H8QSA1)
  D-glucose 6-phosphate = 1D-myo-inositol 3-phosphate [RHEA:10716]
Step 2 of 2: inositol-phosphate phosphatase (EC 3.1.3.25). Genes: TRUGW13939_09334 (A0A7H8R7I1)
  a myo-inositol phosphate + H2O = myo-inositol + phosphate [RHEA:24056]
